Organism: Solanum lycopersicum
Source: MapMan bin assignment (PLAZA 5.0)

Genes assigned to this bin (2):
- LOC101254977 (eukaryotic translation initiation factor 5B)
- Solyc06g054400.3

MapMan bin: Protein biosynthesis > translation initiation > eIF2A-eIF5B initiator tRNA carrier complex > Met-tRNA positioning component eIF5B
Identifier: 17.4.3.2
Parent bin: Protein biosynthesis > translation initiation > eIF2A-eIF5B initiator tRNA carrier complex
